DNA damage response > nucleotide excision repair (NER) > multi-functional TFIIh complex > CAK kinase module > cyclin-dependent kinase subunit
Asparagus officinalis, MapMan bin assignment (PLAZA 5.0)

Identifier: 14.6.3.1.3
Parent bin: DNA damage response > nucleotide excision repair (NER) > multi-functional TFIIh complex > CAK kinase module

Genes assigned to this bin (1):
- evm.TU.AsparagusV1_07.1796.V1.1
